# Nutrient uptake > phosphorus assimilation > phosphate signalling

Organism: Brassica rapa
Source: MapMan bin assignment (PLAZA 5.0)

Nutrient uptake > phosphorus assimilation > phosphate signalling > transcription factor (PHR1) (7):
BraA01t00876Z, BraA02t08807Z, BraA03t13481Z, BraA05t23049Z, BraA08t33955Z, BraA09t36142Z, BraA09t36933Z

Nutrient uptake > phosphorus assimilation > phosphate signalling > regulatory protein (SPX) (6):
BraA02t05558Z, BraA10t44419Z, BraA03t11901Z, BraA04t18828Z, BraA03t11706Z, BraA03t10300Z

Identifier: 25.3.1
Parent bin: Nutrient uptake > phosphorus assimilation
Child terms with annotated genes: Nutrient uptake > phosphorus assimilation > phosphate signalling > transcription factor (PHR1) (7); Nutrient uptake > phosphorus assimilation > phosphate signalling > regulatory protein (SPX) (6)
